Propanoate degradation in Marinobacter santoriniensis NKSG1

Class: Organic acid metabolism. Proteins placed by automatic annotation (unreviewed entries).

Member: aconitate hydratase (EC 4.2.1.3); 2-methylisocitrate dehydratase (EC 4.2.1.99). Genes: MSNKSG1_07818 (M7CQ21)
  citrate = D-threo-isocitrate [RHEA:10336]
  (2S,3R)-3-hydroxybutane-1,2,3-tricarboxylate = 2-methyl-cis-aconitate + H2O [RHEA:17941]
Member: methylisocitrate lyase (EC 4.1.3.30). Genes: prpB (MSNKSG1_07013, M7DD59)
  (2S,3R)-3-hydroxybutane-1,2,3-tricarboxylate = pyruvate + succinate [RHEA:16809]
Member: 2-methylcitrate dehydratase (EC 4.2.1.79). Genes: prpD (MSNKSG1_06993, M7D4C9)
  (2S,3S)-2-methylcitrate = 2-methyl-cis-aconitate + H2O [RHEA:17725]
